Phosphonate and phosphinate metabolism - Ostrinia furnacalis (Asian corn borer)
KEGG pathway ofu00440
Organism: Ostrinia furnacalis (Asian corn borer) (Eukaryotes > Animals > Insects > Lepidoptera)
Projected from a reference pathway through KEGG orthologs, so not all of it need apply to this organism.
Class: Metabolism > Metabolism of other amino acids

Natural products containing carbon-phosphorous bonds, so-called C-P compounds, are derivatives of phosphonate and phosphinate with substitution of alkyl group for hydrogen of phosphorus-hydrogen bonds. C-P compounds have been found in many organisms, but only protists and bacteria, mostly Actinobacteria, have biosynthetic capacity. A common reaction in the biosynthetic pathway is C-P bond forming reaction from phosphoenolpyruvate (PEP) to phosphonopyruvate (PnPy) catalyzed by PEP phosphomutase. 2-Aminoethylphosphonate (AEP) is the most abundant C-P compound in the natural world. AEP derivatives include phosphonoprotein, phosphonoglycan, and phosphonolipid. Other known C-P compounds are bioactive substances used in medicine (antibiotics) and agriculture (herbicide) such as fosfomycin, FR-33289, rhizocticin, and bialaphos.

## Reactions
  2-Aminoethylphosphonate => CMP-2-aminoethylphosphonate. CTP + 2-Aminoethylphosphonate <=> Diphosphate + CMP-2-aminoethylphosphonate (R04247, EC 2.7.7.14). Catalysed by ethanolamine-phosphate cytidylyltransferase: Pect (114360457).
  CMP-2-aminoethylphosphonate => Diacylglyceryl-2-aminoethylphosphonate. CMP-2-aminoethylphosphonate + 1,2-Diacyl-sn-glycerol <=> CMP + Diacylglyceryl-2-aminoethylphosphonate (R04920, EC 2.7.8.1). Catalysed by ethanolaminephosphotransferase: 114354177, 114358013, 114361603; choline/ethanolamine phosphotransferase: bbc (114357747).
  N-Trimethyl-2-aminoethylphosphonate => CMP-N-trimethyl-2-aminoethylphosphonate. CTP + N-Trimethyl-2-aminoethylphosphonate <=> Diphosphate + CMP-N-trimethyl-2-aminoethylphosphonate (R02590, EC 2.7.7.15). Catalysed by choline-phosphate cytidylyltransferase: 114355683.
  CMP-N-trimethyl-2-aminoethylphosphonate => Diacylglyceryl-N-trimethyl-2-aminoethylphosphonate. CMP-N-trimethyl-2-aminoethylphosphonate + 1,2-Diacyl-sn-glycerol <=> CMP + Diacylglyceryl-N-trimethyl-2-aminoethylphosphonate (R04922, EC 2.7.8.2). Catalysed by choline/ethanolamine phosphotransferase: bbc.
